EMBL GEMs Chromobacterium subtsugae PRAA4 1: Vitamins and Cofactor Biosynthesis
Organism: Chromobacterium subtsugae PRAA4 1
7 reactions and 5 genes.
The model file names no subsystems; reactions are grouped by the subsystem or pathway that their identifiers have in BiGG, VMH, KEGG or MetaCyc, so a group may be only a fragment of its pathway.

1. Acyl Carrier Protein Synthase (ACPS), EC 3.6.1.-
   CoA + H2O => 2 H+ + Pantetheine 4'-phosphate + Adenosine 3',5'-bisphosphate  (cytosol)
   Genes: U6151_RS17050

2. Hydroxymethylpyrimidine kinase (CTP) (HMPK2)
   4-Amino-5-hydroxymethyl-2-methylpyrimidine + CTP => 4-Amino-2-methyl-5-phosphomethylpyrimidine + CDP + H+  (cytosol)
   Genes: thiE

3. Hydroxymethylpyrimidine kinase (UTP) (HMPK3)
   4-Amino-5-hydroxymethyl-2-methylpyrimidine + UTP => 4-Amino-2-methyl-5-phosphomethylpyrimidine + H+ + UDP  (cytosol)
   Genes: thiE

4. Hydroxymethylpyrimidine kinase (GTP) (HMPK4)
   4-Amino-5-hydroxymethyl-2-methylpyrimidine + GTP => 4-Amino-2-methyl-5-phosphomethylpyrimidine + GDP + H+  (cytosol)
   Genes: thiE

5. 2C-methyl-D-erythritol 2,4 cyclodiphosphate dehydratase (MECDPDH4)
   2-C-methyl-D-erythritol 2,4-cyclodiphosphate + H+ + Ferredoxin (reduced form 4:2) => 1-hydroxy-2-methyl-2-(E)-butenyl 4-diphosphate + H2O + Ferredoxin (oxidized form 4:2)  (cytosol)
   Genes: WP_047236367.1

6. Phosphopantothenate-cysteine ligase (PPNCL), EC 6.3.2.5
   D-4'-Phosphopantothenate + CTP + L-Cysteine => N-((R)-4-Phosphopantothenoyl)-L-cysteine + CDP + H+ + Phosphate  (cytosol)
   Genes: WP_065202838.1

7. Protoporphyrinogen oxidase (anaerobic, FAD) (PPPGO4)
   3 FAD + Protoporphyrinogen IX => 3 FADH2 + Protoporphyrin  (cytosol)
   Genes: WP_065202039.1

Genes: U6151_RS17050, thiE, WP_047236367.1, WP_065202838.1, WP_065202039.1